Cell wall organisation > sporopollenin > export
Zea mays, MapMan bin assignment (MapMan store resource 537)

Identifier: 21.8.2
Parent bin: Cell wall organisation > sporopollenin
Child terms with annotated genes: Cell wall organisation > sporopollenin > export > sporopollenin precursor exporter (1); Cell wall organisation > sporopollenin > export > sporopollenin export factor (IEF) (1)

Cell wall organisation > sporopollenin > export > sporopollenin precursor exporter (1):
- LOC100285145 (ABC transporter-like protein)

Cell wall organisation > sporopollenin > export > sporopollenin export factor (IEF) (1):
- LOC103627145 (uncharacterized LOC103627145)
